A KEGG organism pathway
Organism: Vitreoscilla filiformis (Prokaryotes > Bacteria > Betaproteobacteria > Vitreoscilla)
Genes are placed on KEGG's reference pathway by orthology. The organism may not use every step.

Genes:
* VITFI_CDS2097: transcription-repair coupling factor [K03723; EC 5.6.2.4]
* VITFI_CDS0082: excinuclease ABC subunit A [K03701]
* VITFI_CDS0895: UvrABC system protein A [K03701]
* VITFI_CDS1933: UvrABC system protein B [K03702]
* VITFI_CDS2370: excinuclease ABC subunit C [K03703]
* VITFI_CDS0392: DNA helicase [K03657; EC 5.6.2.4]
* VITFI_CDS0387: DNA polymerase I [K02335; EC 2.7.7.7]
* VITFI_CDS2331: DNA ligase (NAD(+)) aromatic ring-opening dioxygenase LigA [K01972; EC 6.5.1.2]

This pathway is Nucleotide excision repair - Vitreoscilla filiformis.
KEGG pathway vff03420
Class: Genetic Information Processing > Replication and repair
